CRISPR-Cas system in Nanoarchaeum equitans Kin4-M

Genome GCA_000008085.1 (Other_Archaea); 8 of 46 orthologous groups present.

- Cas3, CRISPR-Cas type I system-associated endonuclease/helicase Cas3 (COG1203): NEQ022 (AAR38876.1, 755 aa)
- Cas2, CRISPR/Cas system-associated endoribonuclease Cas2 (COG1343): NEQ016 (AAR38871.1, 91 aa)
- Cas4, CRISPR/Cas system-associated exonuclease Cas4, RecB family (COG1468): NEQ021 (AAR38877.1, 168 aa)
- Cas1, CRISPR-Cas system-associated integrase Cas1 (COG1518): NEQ017 (AAR38872.1, 333 aa)
- Cas6, CRISPR/Cas system endoribonuclease Cas6, RAMP superfamily (COG1583): NEQ001 (AAR38856.1, 293 aa)
- Cas5, CRISPR/Cas system-associated protein Cas5, RAMP superfamily (COG1688): NEQ020 (AAR38875.1, 234 aa)
- Cas7, CRISPR-Cas system type I effector complex subunit Cas7,  RAMP superfamily (COG1857): NEQ019 (AAR38874.1, 322 aa)
- Cas4, CRISPR/Cas system-associated exonuclease Cas4, RecB family (COG4343): NEQ549 (AAR39390.1, 267 aa)
Not found in this genome: Csm5 (COG1332), Cmr4 (COG1336), Csm3 (COG1337), Cas10 (COG1353), Cmr1 (COG1367), Csm2 (COG1421), Csx1 (COG1517), Csm4 (COG1567), Cmr6 (COG1604), Cmr3 (COG1769), Cas3 (COG2254), Cmr5 (COG3337), Csa3 (COG3415), Cas9 (COG3513), Cas7 (COG3649), Csm6 (COG4006), Cas6a (COG5551), Cas10d (COG5930), Cas12a (COG5931), Cas3f (COG5932), Cas5f (COG5933), Cas6e (COG5934), Cas6f (COG5935), Cas7f (COG5936), Cas8a4 (COG5937), Cas8b1 (COG5938), Cas8b2 (COG5939), Cas8b3 (COG5940), Cas8c (COG5941), Cas8e (COG5942), Cas8f (COG5943), Cas8g1 (COG5944), Csb1gr7 (COG5945), Csb5gr5 (COG5946), Csc1gr5 (COG5947), Csc2gr7 (COG5948), Cse2gr11 (COG5949), Csx10gr5 (COG5950)
